Organism: Novosphingobium olei. Proteins placed by automatic annotation (unreviewed entries).

Member: aldose 1-epimerase (EC 5.1.3.3). Genes: HHL27_09175 (A0A7Y0BP80)
  alpha-D-glucose = beta-D-glucose [RHEA:10264]

Pathway: hexose metabolism (carbohydrate metabolism) in Novosphingobium olei.
